Glycerophospholipid metabolism in Anaerotruncus colihominis ERR171260 (part 2 of 2)
Subsystem of AGORA2 Anaerotruncus colihominis ERR171260, a genome-scale metabolic model of Anaerotruncus colihominis ERR171260, version 2.01. It holds 159 reactions and 21 genes.

82. anteisoheptadecanoyl-Phosphatidylglycerophosphate phosphohydrolase (PGPPAI17), EC 3.1.3.27
   H2O + Phosphatidylglycerophosphate (14-methyl-hexadecanoyl, anteiso-C17) → Phosphatidylglycerol (14-methyl-hexadecanoyl, anteiso-C17) + phosphate  (cytosol)
   Genes: ERR171260.contigs.RAST.CDS.699
   MetaNetX MNXR28723

83. anteisoheptadecanoyl-CDPdiacylglycerol-serine O-phosphatidyltransferase (PSSAAI17), EC 2.7.8.8
   CDP-1,2-dianteisoheptadecanoylglycerol (14-methyl-hexadecanoyl, anteiso-C17) + L-serine → CMP + H+ + Phosphatidylserine (14-methyl-hexadecanoyl, anteiso-C17)  (cytosol)
   MetaNetX MNXR28684

84. anteisoheptadecanoyl-phosphatidylserine decarboxylase (PSDAI17), EC 4.1.1.65
   H+ + Phosphatidylserine (14-methyl-hexadecanoyl, anteiso-C17) → CO2 + Phosphatidylethanolamine (14-methyl-hexadecanoyl, anteiso-C17)  (cytosol)
   MetaNetX MNXR28690

85. isotetradecanoyl-glycerol-3-phosphate O-acyltransferase (G3PATI14), EC 2.3.1.15
   Glycerol 3-phosphate + H+ + fa1coa,Iso-C14:0 CoA Isotetradecanoyl-CoA → 1-isotetradecanoyl-sn-glycerol 3-phosphate (12-methyl-tridecanoyl, iso-C14) + CoA  (cytosol)
   Genes: (ERR171260.contigs.RAST.CDS.3749 or ERR171260.contigs.RAST.CDS.4306) and ERR171260.contigs.RAST.CDS.2662
   MetaNetX MNXR28664

86. isotetradecanoyl-1-acylglycerol-3-phosphate O-acyltransferase (ACOAAGPATI14), EC 2.3.1.51
   1-isotetradecanoyl-sn-glycerol 3-phosphate (12-methyl-tridecanoyl, iso-C14) + fa1coa,Iso-C14:0 CoA Isotetradecanoyl-CoA → CoA + H+ + 1,2-diisotetradecanoyl-sn-glycerol 3-phosphate (12-methyl-tridecanoyl, iso-C14)  (cytosol)
   Genes: ERR171260.contigs.RAST.CDS.3172
   MetaNetX MNXR28673

87. isotetradecanoyl-phosphatidate cytidylyltransferase (DASYNI14), EC 2.7.7.41
   CTP + H+ + 1,2-diisotetradecanoyl-sn-glycerol 3-phosphate (12-methyl-tridecanoyl, iso-C14) → CDP-1,2-diisotetradecanoylglycerol (12-methyl-tridecanoyl, iso-C14) + Diphosphate  (cytosol)
   Genes: ERR171260.contigs.RAST.CDS.4253
   MetaNetX MNXR80503

88. isotetradecanoyl-CDPdiacylglycerolsn-glycerol-3-phosphate 3-phosphatidyltransferase (PGSAI14), EC 2.7.8.5
   CDP-1,2-diisotetradecanoylglycerol (12-methyl-tridecanoyl, iso-C14) + Glycerol 3-phosphate → CMP + H+ + Phosphatidylglycerophosphate (12-methyltridecanoyl, iso-C14)  (cytosol)
   Genes: ERR171260.contigs.RAST.CDS.4313 or ERR171260.contigs.RAST.CDS.1961
   MetaNetX MNXR28718

89. isotetradecanoyl-Phosphatidylglycerophosphate phosphohydrolase (PGPPI14), EC 3.1.3.27
   H2O + Phosphatidylglycerophosphate (12-methyltridecanoyl, iso-C14) → Phosphatidylglycerol (12-methyltridecanoyl, iso-C14) + phosphate  (cytosol)
   Genes: ERR171260.contigs.RAST.CDS.699
   MetaNetX MNXR28724

90. isopentadecanoyl-glycerol-3-phosphate O-acyltransferase (G3PATI15), EC 2.3.1.15
   Glycerol 3-phosphate + H+ + fa3coa,Iso-C15:0 CoA Isopentadecanoyl-CoA → 1-isopentadecanoyl-sn-glycerol 3-phosphate (13-methyl-tetradecanoyl, iso-C15) + CoA  (cytosol)
   Genes: (ERR171260.contigs.RAST.CDS.4306 or ERR171260.contigs.RAST.CDS.3749) and ERR171260.contigs.RAST.CDS.2662
   MetaNetX MNXR28665

91. isopentadecanoyl-1-acylglycerol-3-phosphate O-acyltransferase (ACOAAGPATI15), EC 2.3.1.51
   1-isopentadecanoyl-sn-glycerol 3-phosphate (13-methyl-tetradecanoyl, iso-C15) + fa3coa,Iso-C15:0 CoA Isopentadecanoyl-CoA → CoA + H+ + 1,2-diisopentadecanoyl-sn-glycerol 3-phosphate (13-methyl-tetradecanoyl, iso-C15)  (cytosol)
   Genes: ERR171260.contigs.RAST.CDS.3172
   MetaNetX MNXR28674

92. isopentadecanoyl-phosphatidate cytidylyltransferase (DASYNI15), EC 2.7.7.41
   CTP + H+ + 1,2-diisopentadecanoyl-sn-glycerol 3-phosphate (13-methyl-tetradecanoyl, iso-C15) → CDP-1,2-diisopentadecanoylglycerol (13-methyl-tetradecanoyl, iso-C15) + Diphosphate  (cytosol)
   Genes: ERR171260.contigs.RAST.CDS.4253
   MetaNetX MNXR80504

93. isopentadecanoyl-CDPdiacylglycerolsn-glycerol-3-phosphate 3-phosphatidyltransferase (PGSAI15), EC 2.7.8.5
   CDP-1,2-diisopentadecanoylglycerol (13-methyl-tetradecanoyl, iso-C15) + Glycerol 3-phosphate → CMP + H+ + Phosphatidylglycerophosphate (13-methyltetradecanoyl, iso-C15)  (cytosol)
   Genes: ERR171260.contigs.RAST.CDS.1961 or ERR171260.contigs.RAST.CDS.4313
   MetaNetX MNXR28719

94. isopentadecanoyl-Phosphatidylglycerophosphate phosphohydrolase (PGPPI15), EC 3.1.3.27
   H2O + Phosphatidylglycerophosphate (13-methyltetradecanoyl, iso-C15) → Phosphatidylglycerol (13-methyltetradecanoyl, iso-C15) + phosphate  (cytosol)
   Genes: ERR171260.contigs.RAST.CDS.699
   MetaNetX MNXR28725

95. isohexadecanoyl-glycerol-3-phosphate O-acyltransferase (G3PATI16), EC 2.3.1.15
   Glycerol 3-phosphate + H+ + fa6coa,Iso-C16:0 CoA Isohexadecanoyl-CoA → 1-isohexadecanoyl-sn-glycerol 3-phosphate (14-methyl-pentadecanoyl, iso-C16) + CoA  (cytosol)
   Genes: ERR171260.contigs.RAST.CDS.2662 and (ERR171260.contigs.RAST.CDS.4306 or ERR171260.contigs.RAST.CDS.3749)
   MetaNetX MNXR28667

96. isohexadecanoyl-1-acylglycerol-3-phosphate O-acyltransferase (ACOAAGPATI16), EC 2.3.1.51
   1-isohexadecanoyl-sn-glycerol 3-phosphate (14-methyl-pentadecanoyl, iso-C16) + fa6coa,Iso-C16:0 CoA Isohexadecanoyl-CoA → CoA + H+ + 1,2-diisohexadecanoyl-sn-glycerol 3-phosphate (14-methyl-pentadecanoyl, iso-C16)  (cytosol)
   Genes: ERR171260.contigs.RAST.CDS.3172
   MetaNetX MNXR28676

97. isohexadecanoyl-phosphatidate cytidylyltransferase (DASYNI16), EC 2.7.7.41
   CTP + H+ + 1,2-diisohexadecanoyl-sn-glycerol 3-phosphate (14-methyl-pentadecanoyl, iso-C16) → CDP-1,2-diisohexadecanoylglycerol (14-methyl-pentadecanoyl, iso-C16) + Diphosphate  (cytosol)
   Genes: ERR171260.contigs.RAST.CDS.4253
   MetaNetX MNXR80506

98. isohexadecanoyl-CDPdiacylglycerolsn-glycerol-3-phosphate 3-phosphatidyltransferase (PGSAI16), EC 2.7.8.5
   CDP-1,2-diisohexadecanoylglycerol (14-methyl-pentadecanoyl, iso-C16) + Glycerol 3-phosphate → CMP + H+ + Phosphatidylglycerophosphate (14-methylpentadecanoyl, iso-C16)  (cytosol)
   Genes: ERR171260.contigs.RAST.CDS.1961 or ERR171260.contigs.RAST.CDS.4313
   MetaNetX MNXR28721

99. isohexadecanoyl-Phosphatidylglycerophosphate phosphohydrolase (PGPPI16), EC 3.1.3.27
   H2O + Phosphatidylglycerophosphate (14-methylpentadecanoyl, iso-C16) → Phosphatidylglycerol (14-methylpentadecanoyl, iso-C16) + phosphate  (cytosol)
   Genes: ERR171260.contigs.RAST.CDS.699
   MetaNetX MNXR28727

100. isoheptadecanoyl-glycerol-3-phosphate O-acyltransferase (G3PATI17), EC 2.3.1.15
   Glycerol 3-phosphate + fa11coa, Iso-C17:0 CoA Isoheptadecanoyl-CoA → 1-isoheptadecanoyl-sn-glycerol 3-phosphate (15-methyl-hexadecanoyl, iso-C17) + CoA  (cytosol)
   Genes: ERR171260.contigs.RAST.CDS.2662 and (ERR171260.contigs.RAST.CDS.4306 or ERR171260.contigs.RAST.CDS.3749)
   MetaNetX MNXR28662

101. isoheptadecanoyl-1-acylglycerol-3-phosphate O-acyltransferase (ACOAAGPATI17), EC 2.3.1.51
   1-isoheptadecanoyl-sn-glycerol 3-phosphate (15-methyl-hexadecanoyl, iso-C17) + fa11coa, Iso-C17:0 CoA Isoheptadecanoyl-CoA → CoA + 1,2-diisoheptadecanoyl-sn-glycerol 3-phosphate (15-methyl-hexadecanoyl, iso-C17)  (cytosol)
   Genes: ERR171260.contigs.RAST.CDS.3172
   MetaNetX MNXR28672

102. isoheptadecanoyl-phosphatidate cytidylyltransferase (DASYNI17), EC 2.7.7.41
   CTP + H+ + 1,2-diisoheptadecanoyl-sn-glycerol 3-phosphate (15-methyl-hexadecanoyl, iso-C17) → CDP-1,2-diisoheptadecanoylglycerol (15-methyl-hexadecanoyl, iso-C17) + Diphosphate  (cytosol)
   Genes: ERR171260.contigs.RAST.CDS.4253
   MetaNetX MNXR80501

103. isoheptadecanoyl-CDPdiacylglycerolsn-glycerol-3-phosphate 3-phosphatidyltransferase (PGSAI17), EC 2.7.8.5
   CDP-1,2-diisoheptadecanoylglycerol (15-methyl-hexadecanoyl, iso-C17) + Glycerol 3-phosphate → CMP + H+ + Phosphatidylglycerophosphate (15-methyl-hexadecanoyl, iso-C17)  (cytosol)
   Genes: ERR171260.contigs.RAST.CDS.1961 or ERR171260.contigs.RAST.CDS.4313
   MetaNetX MNXR28716

104. isoheptadecanoyl-Phosphatidylglycerophosphate phosphohydrolase (PGPPI17), EC 3.1.3.27
   H2O + Phosphatidylglycerophosphate (15-methyl-hexadecanoyl, iso-C17) → Phosphatidylglycerol (15-methyl-hexadecanoyl, iso-C17) + phosphate  (cytosol)
   Genes: ERR171260.contigs.RAST.CDS.699
   MetaNetX MNXR28722

105. isoheptadecanoyl-CDPdiacylglycerol-serine O-phosphatidyltransferase (PSSAI17), EC 2.7.8.8
   CDP-1,2-diisoheptadecanoylglycerol (15-methyl-hexadecanoyl, iso-C17) + L-serine → CMP + H+ + Phosphatidylserine (15-methyl-hexadecanoyl, iso-C17)  (cytosol)
   MetaNetX MNXR28683

106. isoheptadecanoyl-phosphatidylserine decarboxylase (PSDI17), EC 4.1.1.65
   H+ + Phosphatidylserine (15-methyl-hexadecanoyl, iso-C17) → CO2 + Phosphatidylethanolamine (15-methyl-hexadecanoyl, iso-C17)  (cytosol)
   MetaNetX MNXR28689

107. glycerol-3-phosphate cytidylyltransferase (G3PCT), EC 2.7.7.39
   CTP + Glycerol 3-phosphate + H+ → CDPglycerol + Diphosphate  (cytosol)
   MetaNetX MNXR99874

108. glycerol-3-phosphate dehydrogenase (NADP) (G3PD2), EC 1.1.1.94
   Glycerol 3-phosphate + NADP+ → Dihydroxyacetone phosphate + H+ + NADPH  (cytosol)
   Genes: ERR171260.contigs.RAST.CDS.3748
   Rhea 11099; KEGG R00844; MetaNetX MNXR99877

109. diacylglycerol kinase (n-C12:0) (DAGK120), EC 2.7.1.107
   1,2-Diacyl-sn-glycerol (didodecanoyl, n-C12:0) + ATP → ADP + H+ + 1,2-didodecanoyl-sn-glycerol 3-phosphate  (cytosol)
   Genes: ERR171260.contigs.RAST.CDS.2612
   MetaNetX MNXR94179

110. diacylglycerol kinase (n-C14:0) (DAGK140), EC 2.7.1.107
   1,2-Diacyl-sn-glycerol (ditetradecanoyl, n-C14:0) + ATP → ADP + H+ + 1,2-ditetradecanoyl-sn-glycerol 3-phosphate  (cytosol)
   Genes: ERR171260.contigs.RAST.CDS.2612
   MetaNetX MNXR94180

111. diacylglycerol kinase (n-C14:1) (DAGK141), EC 2.7.1.107
   1,2-Diacyl-sn-glycerol (ditetradec-7-enoyl, n-C14:1) + ATP → ADP + H+ + 1,2-ditetradec-7-enoyl-sn-glycerol 3-phosphate  (cytosol)
   Genes: ERR171260.contigs.RAST.CDS.2612
   MetaNetX MNXR94181

112. diacylglycerol kinase (n-C16:0) (DAGK160), EC 2.7.1.107
   1,2-Diacyl-sn-glycerol (dihexadecanoyl, n-C16:0) + ATP → ADP + H+ + 1,2-dihexadecanoyl-sn-glycerol 3-phosphate  (cytosol)
   Genes: ERR171260.contigs.RAST.CDS.2612
   MetaNetX MNXR82117

113. diacylglycerol kinase (n-C16:1) (DAGK161), EC 2.7.1.107
   1,2-Diacyl-sn-glycerol (dihexadec-9-enoyl, n-C16:1) + ATP → ADP + H+ + 1,2-dihexadec-9-enoyl-sn-glycerol 3-phosphate  (cytosol)
   Genes: ERR171260.contigs.RAST.CDS.2612
   MetaNetX MNXR94182

114. diacylglycerol kinase (n-C18:0) (DAGK180), EC 2.7.1.107
   1,2-Diacyl-sn-glycerol (dioctadecanoyl, n-C18:0) + ATP → ADP + H+ + 1,2-dioctadecanoyl-sn-glycerol 3-phosphate  (cytosol)
   Genes: ERR171260.contigs.RAST.CDS.2612
   MetaNetX MNXR94183

115. diacylglycerol kinase (n-C18:1) (DAGK181), EC 2.7.1.107
   1,2-Diacyl-sn-glycerol (dioctadec-11-enoyl, n-C18:1) + ATP → ADP + H+ + 1,2-dioctadec-11-enoyl-sn-glycerol 3-phosphate  (cytosol)
   Genes: ERR171260.contigs.RAST.CDS.2612
   MetaNetX MNXR94184

116. Glycerophosphodiester Phosphodiesterase (Glycerophosphocholine) (GPDDA1), EC 3.1.4.2, 3.1.4.46
   sn-Glycero-3-phosphocholine + H2O → Choline + Glycerol 3-phosphate + H+  (cytosol)
   Genes: ERR171260.contigs.RAST.CDS.546
   Rhea 16064; KEGG R01030; MetaNetX MNXR100410

117. anteisoheptadecanoyl-Diacylglycerol kinase (IAHDGK), EC 2.7.1.107
   1,2-Dianteisoheptadecanoyl-sn-glycerol + ATP → ADP + H+ + 1,2-dianteisoheptadecanoyl-sn-glycerol 3-phosphate (14-methyl-hexadecanoyl, anteiso-C17)  (cytosol)
   Genes: ERR171260.contigs.RAST.CDS.2612
   MetaNetX MNXR28711

118. anteisopentadecanoyl-Diacylglycerol kinase (IAPDGK), EC 2.7.1.107
   1,2-Dianteisopentadecanoyl-sn-glycerol + ATP → ADP + H+ + 1,2-dianteisopentadecanoyl-sn-glycerol 3-phosphate (12-methyl-tetradecanoyl, anteiso-C15)  (cytosol)
   Genes: ERR171260.contigs.RAST.CDS.2612
   MetaNetX MNXR28714

119. isoheptadecanoyl-Diacylglycerol kinase (IHDGK), EC 2.7.1.107
   1,2-Diisoheptadecanoyl-sn-glycerol + ATP → ADP + H+ + 1,2-diisoheptadecanoyl-sn-glycerol 3-phosphate (15-methyl-hexadecanoyl, iso-C17)  (cytosol)
   Genes: ERR171260.contigs.RAST.CDS.2612
   MetaNetX MNXR28710

120. isohexadecanoyl-Diacylglycerol kinase (IHXDGK), EC 2.7.1.107
   1,2-Diisohexadecanoyl-sn-glycerol + ATP → ADP + H+ + 1,2-diisohexadecanoyl-sn-glycerol 3-phosphate (14-methyl-pentadecanoyl, iso-C16)  (cytosol)
   Genes: ERR171260.contigs.RAST.CDS.2612
   MetaNetX MNXR28715

121. isopentadecanoyl-Diacylglycerol kinase (IPDGK), EC 2.7.1.107
   1,2-Diisopentadecanoyl-sn-glycerol + ATP → ADP + H+ + 1,2-diisopentadecanoyl-sn-glycerol 3-phosphate (13-methyl-tetradecanoyl, iso-C15)  (cytosol)
   Genes: ERR171260.contigs.RAST.CDS.2612
   MetaNetX MNXR28713

122. isotetradecanoyl-Diacylglycerol kinase (ITDGK), EC 2.7.1.107
   1,2-Diisotetradecanoyl-sn-glycerol + ATP → ADP + H+ + 1,2-diisotetradecanoyl-sn-glycerol 3-phosphate (12-methyl-tridecanoyl, iso-C14)  (cytosol)
   Genes: ERR171260.contigs.RAST.CDS.2612
   MetaNetX MNXR28712

123. Lysophospholipase L1 (2-acylglycerophosphoethanolamine, n-C12:0) (LPLIPAL1E120), EC 3.1.1.5
   1-Acyl-sn-glycero-3-phosphoethanolamine (n-C12:0) + H2O → laurate + sn-Glycero-3-phosphoethanolamine + H+  (cytosol)
   Genes: ERR171260.contigs.RAST.CDS.1938
   MetaNetX MNXR94194

124. Glycerophosphodiester phosphodiesterase (Glycerophosphoethanolamine) (GPDDA2), EC 3.1.4.46
   sn-Glycero-3-phosphoethanolamine + H2O → Ethanolamine + Glycerol 3-phosphate + H+  (cytosol)
   Genes: ERR171260.contigs.RAST.CDS.546
   MetaNetX MNXR2803

125. Lysophospholipase L1 (2-acylglycerophosphoethanolamine, n-C14:0) (LPLIPAL1E140), EC 3.1.1.5
   1-Acyl-sn-glycero-3-phosphoethanolamine (n-C14:0) + H2O → sn-Glycero-3-phosphoethanolamine + H+ + tetradecanoate (n-C14:0)  (cytosol)
   Genes: ERR171260.contigs.RAST.CDS.1938
   MetaNetX MNXR3277

126. Lysophospholipase L1 (2-acylglycerophosphoethanolamine, n-C14:1) (LPLIPAL1E141), EC 3.1.1.5
   1-Acyl-sn-glycero-3-phosphoethanolamine (n-C14:1) + H2O → sn-Glycero-3-phosphoethanolamine + H+ + tetradecenoate (n-C14:1)  (cytosol)
   Genes: ERR171260.contigs.RAST.CDS.1938
   MetaNetX MNXR94195

127. Lysophospholipase L1 (2-acylglycerophosphoethanolamine, n-C16:0) (LPLIPAL1E160), EC 3.1.1.5
   1-Acyl-sn-glycero-3-phosphoethanolamine (n-C16:0) + H2O → sn-Glycero-3-phosphoethanolamine + H+ + Hexadecanoate (n-C16:0)  (cytosol)
   Genes: ERR171260.contigs.RAST.CDS.1938
   MetaNetX MNXR3279

128. Lysophospholipase L1 (2-acylglycerophosphoethanolamine, n-C16:1) (LPLIPAL1E161), EC 3.1.1.5
   1-Acyl-sn-glycero-3-phosphoethanolamine (n-C16:1) + H2O → sn-Glycero-3-phosphoethanolamine + H+ + Hexadecenoate (n-C16:1)  (cytosol)
   Genes: ERR171260.contigs.RAST.CDS.1938
   MetaNetX MNXR94196

129. Lysophospholipase L1 (2-acylglycerophosphoethanolamine, n-C18:0) (LPLIPAL1E180), EC 3.1.1.5
   1-Acyl-sn-glycero-3-phosphoethanolamine (n-C18:0) + H2O → sn-Glycero-3-phosphoethanolamine + H+ + octadecanoate (n-C18:0)  (cytosol)
   Genes: ERR171260.contigs.RAST.CDS.1938
   MetaNetX MNXR80382

130. Lysophospholipase L1 (2-acylglycerophosphoethanolamine, n-C18:1) (LPLIPAL1E181), EC 3.1.1.5
   1-Acyl-sn-glycero-3-phosphoethanolamine (n-C18:1) + H2O → sn-Glycero-3-phosphoethanolamine + H+ + octadecenoate (n-C18:1)  (cytosol)
   Genes: ERR171260.contigs.RAST.CDS.1938
   MetaNetX MNXR80383

131. Lysophospholipase L1 (2-acylglycerophosphoglycerol, n-C12:0) (LPLIPAL1G120), EC 3.1.1.5
   1-Acyl-sn-glycero-3-phosphoglycerol (n-C12:0) + H2O → laurate + Glycerophosphoglycerol + H+  (cytosol)
   Genes: ERR171260.contigs.RAST.CDS.1938
   MetaNetX MNXR94197

132. Glycerophosphodiester phosphodiesterase (Glycerophosphoglycerol) (GPDDA4), EC 3.1.4.46
   Glycerophosphoglycerol + H2O → Glycerol 3-phosphate + Glycerol + H+  (cytosol)
   Genes: ERR171260.contigs.RAST.CDS.546
   MetaNetX MNXR69183

133. Lysophospholipase L1 (2-acylglycerophosphoglycerol, n-C14:0) (LPLIPAL1G140), EC 3.1.1.5
   1-Acyl-sn-glycero-3-phosphoglycerol (n-C14:0) + H2O → Glycerophosphoglycerol + H+ + tetradecanoate (n-C14:0)  (cytosol)
   Genes: ERR171260.contigs.RAST.CDS.1938
   MetaNetX MNXR94198

134. Lysophospholipase L1 (2-acylglycerophosphoglycerol, n-C14:1) (LPLIPAL1G141), EC 3.1.1.5
   1-Acyl-sn-glycero-3-phosphoglycerol (n-C14:1) + H2O → Glycerophosphoglycerol + H+ + tetradecenoate (n-C14:1)  (cytosol)
   Genes: ERR171260.contigs.RAST.CDS.1938
   MetaNetX MNXR94199

135. Lysophospholipase L1 (2-acylglycerophosphoglycerol, n-C16:0) (LPLIPAL1G160), EC 3.1.1.5
   1-Acyl-sn-glycero-3-phosphoglycerol (n-C16:0) + H2O → Glycerophosphoglycerol + H+ + Hexadecanoate (n-C16:0)  (cytosol)
   Genes: ERR171260.contigs.RAST.CDS.1938
   MetaNetX MNXR94200

136. Lysophospholipase L1 (2-acylglycerophosphoglycerol, n-C16:1) (LPLIPAL1G161), EC 3.1.1.5
   1-Acyl-sn-glycero-3-phosphoglycerol (n-C16:1) + H2O → Glycerophosphoglycerol + H+ + Hexadecenoate (n-C16:1)  (cytosol)
   Genes: ERR171260.contigs.RAST.CDS.1938
   MetaNetX MNXR94201

137. Lysophospholipase L1 (2-acylglycerophosphoglycerol, n-C18:0) (LPLIPAL1G180), EC 3.1.1.5
   1-Acyl-sn-glycero-3-phosphoglycerol (n-C18:0) + H2O → Glycerophosphoglycerol + H+ + octadecanoate (n-C18:0)  (cytosol)
   Genes: ERR171260.contigs.RAST.CDS.1938
   MetaNetX MNXR94202

138. Lysophospholipase L1 (2-acylglycerophosphoglycerol, n-C18:1) (LPLIPAL1G181), EC 3.1.1.5
   1-Acyl-sn-glycero-3-phosphoglycerol (n-C18:1) + H2O → Glycerophosphoglycerol + H+ + octadecenoate (n-C18:1)  (cytosol)
   Genes: ERR171260.contigs.RAST.CDS.1938
   MetaNetX MNXR69346

139. Lysophospholipase L2 (2-acylglycerophosphotidate, n-C12:0) (LPLIPAL2A120), EC 3.1.1.5
   2-dodecanoyl-sn-glycerol 3-phosphate + H2O → laurate + Glycerol 3-phosphate + 2 H+  (cytosol)
   Genes: ERR171260.contigs.RAST.CDS.1938
   MetaNetX MNXR69347

140. Lysophospholipase L2 (2-acylglycerophosphotidate, n-C14:0) (LPLIPAL2A140), EC 3.1.1.5
   2-tetradecanoyl-sn-glycerol 3-phosphate + H2O → Glycerol 3-phosphate + 2 H+ + tetradecanoate (n-C14:0)  (cytosol)
   Genes: ERR171260.contigs.RAST.CDS.1938
   MetaNetX MNXR69348

141. Lysophospholipase L2 (2-acylglycerophosphotidate, n-C14:1) (LPLIPAL2A141), EC 3.1.1.5
   2-tetradec-7-enoyl-sn-glycerol 3-phosphate + H2O → Glycerol 3-phosphate + 2 H+ + tetradecenoate (n-C14:1)  (cytosol)
   Genes: ERR171260.contigs.RAST.CDS.1938
   MetaNetX MNXR69349

142. Lysophospholipase L2 (2-acylglycerophosphotidate, n-C16:0) (LPLIPAL2A160), EC 3.1.1.5
   2-hexadecanoyl-sn-glycerol 3-phosphate + H2O → Glycerol 3-phosphate + 2 H+ + Hexadecanoate (n-C16:0)  (cytosol)
   Genes: ERR171260.contigs.RAST.CDS.1938
   MetaNetX MNXR83224

143. Lysophospholipase L2 (2-acylglycerophosphotidate, n-C16:1) (LPLIPAL2A161), EC 3.1.1.5
   2-hexadec-9-enoyl-sn-glycerol 3-phosphate + H2O → Glycerol 3-phosphate + 2 H+ + Hexadecenoate (n-C16:1)  (cytosol)
   Genes: ERR171260.contigs.RAST.CDS.1938
   MetaNetX MNXR80385

144. Lysophospholipase L2 (2-acylglycerophosphotidate, n-C18:0) (LPLIPAL2A180), EC 3.1.1.5
   2-octadecanoyl-sn-glycerol 3-phosphate + H2O → Glycerol 3-phosphate + 2 H+ + octadecanoate (n-C18:0)  (cytosol)
   Genes: ERR171260.contigs.RAST.CDS.1938
   MetaNetX MNXR83225

145. Lysophospholipase L2 (2-acylglycerophosphotidate, n-C18:1) (LPLIPAL2A181), EC 3.1.1.5
   2-octadec-11-enoyl-sn-glycerol 3-phosphate + H2O → Glycerol 3-phosphate + 2 H+ + octadecenoate (n-C18:1)  (cytosol)
   Genes: ERR171260.contigs.RAST.CDS.1938
   MetaNetX MNXR69352

146. Lysophospholipase L2 (2-acylglycerophosphoethanolamine, n-C12:0) (LPLIPAL2E120), EC 3.1.1.5
   2-Acyl-sn-glycero-3-phosphoethanolamine (n-C12:0) + H2O → laurate + sn-Glycero-3-phosphoethanolamine + H+  (cytosol)
   Genes: ERR171260.contigs.RAST.CDS.1938
   MetaNetX MNXR94217

147. Lysophospholipase L2 (2-acylglycerophosphoethanolamine, n-C14:0) (LPLIPAL2E140), EC 3.1.1.5
   2-Acyl-sn-glycero-3-phosphoethanolamine (n-C14:0) + H2O → sn-Glycero-3-phosphoethanolamine + H+ + tetradecanoate (n-C14:0)  (cytosol)
   Genes: ERR171260.contigs.RAST.CDS.1938
   MetaNetX MNXR3312

148. Lysophospholipase L2 (2-acylglycerophosphoethanolamine, n-C14:1) (LPLIPAL2E141), EC 3.1.1.5
   2-Acyl-sn-glycero-3-phosphoethanolamine (n-C14:1) + H2O → sn-Glycero-3-phosphoethanolamine + H+ + tetradecenoate (n-C14:1)  (cytosol)
   Genes: ERR171260.contigs.RAST.CDS.1938
   MetaNetX MNXR94218

149. Lysophospholipase L2 (2-acylglycerophosphoethanolamine, n-C16:0) (LPLIPAL2E160), EC 3.1.1.5
   2-Acyl-sn-glycero-3-phosphoethanolamine (n-C16:0) + H2O → sn-Glycero-3-phosphoethanolamine + H+ + Hexadecanoate (n-C16:0)  (cytosol)
   Genes: ERR171260.contigs.RAST.CDS.1938
   MetaNetX MNXR69370

150. Lysophospholipase L2 (2-acylglycerophosphoethanolamine, n-C16:1) (LPLIPAL2E161), EC 3.1.1.5
   2-Acyl-sn-glycero-3-phosphoethanolamine (n-C16:1) + H2O → sn-Glycero-3-phosphoethanolamine + H+ + Hexadecenoate (n-C16:1)  (cytosol)
   Genes: ERR171260.contigs.RAST.CDS.1938
   MetaNetX MNXR94219

151. Lysophospholipase L2 (2-acylglycerophosphoethanolamine, n-C18:0) (LPLIPAL2E180), EC 3.1.1.5
   2-Acyl-sn-glycero-3-phosphoethanolamine (n-C18:0) + H2O → sn-Glycero-3-phosphoethanolamine + H+ + octadecanoate (n-C18:0)  (cytosol)
   Genes: ERR171260.contigs.RAST.CDS.1938
   MetaNetX MNXR69371

152. Lysophospholipase L2 (2-acylglycerophosphoethanolamine, n-C18:1) (LPLIPAL2E181), EC 3.1.1.5
   2-Acyl-sn-glycero-3-phosphoethanolamine (n-C18:1) + H2O → sn-Glycero-3-phosphoethanolamine + H+ + octadecenoate (n-C18:1)  (cytosol)
   Genes: ERR171260.contigs.RAST.CDS.1938
   MetaNetX MNXR94220

153. Lysophospholipase L2 (2-acylglycerophosphoglycerol, n-C12:0) (LPLIPAL2G120), EC 3.1.1.5
   2-Acyl-sn-glycero-3-phosphoglycerol (n-C12:0) + H2O → laurate + Glycerophosphoglycerol + H+  (cytosol)
   Genes: ERR171260.contigs.RAST.CDS.1938
   MetaNetX MNXR94221

154. Lysophospholipase L2 (2-acylglycerophosphoglycerol, n-C14:0) (LPLIPAL2G140), EC 3.1.1.5
   2-Acyl-sn-glycero-3-phosphoglycerol (n-C14:0) + H2O → Glycerophosphoglycerol + H+ + tetradecanoate (n-C14:0)  (cytosol)
   Genes: ERR171260.contigs.RAST.CDS.1938
   MetaNetX MNXR94222

155. Lysophospholipase L2 (2-acylglycerophosphoglycerol, n-C14:1) (LPLIPAL2G141), EC 3.1.1.5
   2-Acyl-sn-glycero-3-phosphoglycerol (n-C14:1) + H2O → Glycerophosphoglycerol + H+ + tetradecenoate (n-C14:1)  (cytosol)
   Genes: ERR171260.contigs.RAST.CDS.1938
   MetaNetX MNXR94223

156. Lysophospholipase L2 (2-acylglycerophosphoglycerol, n-C16:0) (LPLIPAL2G160), EC 3.1.1.5
   2-Acyl-sn-glycero-3-phosphoglycerol (n-C16:0) + H2O → Glycerophosphoglycerol + H+ + Hexadecanoate (n-C16:0)  (cytosol)
   Genes: ERR171260.contigs.RAST.CDS.1938
   MetaNetX MNXR94224

157. Lysophospholipase L2 (2-acylglycerophosphoglycerol, n-C16:1) (LPLIPAL2G161), EC 3.1.1.5
   2-Acyl-sn-glycero-3-phosphoglycerol (n-C16:1) + H2O → Glycerophosphoglycerol + H+ + Hexadecenoate (n-C16:1)  (cytosol)
   Genes: ERR171260.contigs.RAST.CDS.1938
   MetaNetX MNXR94225

158. Lysophospholipase L2 (2-acylglycerophosphoglycerol, n-C18:0) (LPLIPAL2G180), EC 3.1.1.5
   2-Acyl-sn-glycero-3-phosphoglycerol (n-C18:0) + H2O → Glycerophosphoglycerol + H+ + octadecanoate (n-C18:0)  (cytosol)
   Genes: ERR171260.contigs.RAST.CDS.1938
   MetaNetX MNXR94226

159. Lysophospholipase L2 (2-acylglycerophosphoglycerol, n-C18:1) (LPLIPAL2G181), EC 3.1.1.5
   2-Acyl-sn-glycero-3-phosphoglycerol (n-C18:1) + H2O → Glycerophosphoglycerol + H+ + octadecenoate (n-C18:1)  (cytosol)
   Genes: ERR171260.contigs.RAST.CDS.1938
   MetaNetX MNXR94227